IMP biosynthesis via salvage pathway in Peribacillus glennii

Class: Purine metabolism. Proteins placed by automatic annotation (unreviewed entries).

Sub-pathway: IMP from hypoxanthine
Step 1 of 1: hypoxanthine phosphoribosyltransferase (EC 2.4.2.8). Genes: hpt (D0466_14065, A0A372LAJ9)
  GMP + diphosphate = guanine + 5-phospho-alpha-D-ribose 1-diphosphate [RHEA:25424]
  IMP + diphosphate = hypoxanthine + 5-phospho-alpha-D-ribose 1-diphosphate [RHEA:17973]
